One subsystem of AGORA2 Pseudomonas aeruginosa MPAO1 P2, a genome-scale metabolic model of Pseudomonas aeruginosa MPAO1 P2, version 2.01: 25 reactions and 29 genes.
Reactions are grouped by the subsystem they have in other AGORA2 strains.

- Flavin adenine dinucleotide reduced + Ubiquinone-8 <-> Flavin adenine dinucleotide oxidized + Ubiquinol-8 in the cytoplasm. succinate dehyrdogenase (EC 1.3.99.1), encoded by (O1Q_RS47940 and (WP_003087407.1 or O1Q_RS47935)) or O1Q_RS47925 or O1Q_RS47930.
- 3-Carboxy-1-hydroxypropyl-ThPP + lipoamide <-> S-Succinyldihydrolipoamide + Thiamine diphosphate in the cytoplasm. 3-Carboxy-1-hydroxypropyl-ThPP:lipoamide (EC 1.2.4.2), encoded by O1Q_RS47945.
- 2-Oxoglutarate + proton + Thiamine diphosphate -> 3-Carboxy-1-hydroxypropyl-ThPP + Carbon dioxide in the cytoplasm. 2-oxoglutarate dehydrogenase (EC 1.2.4.2), encoded by O1Q_RS47945.
- Citrate <-> cis-Aconitate + Water in the cytoplasm. aconitase (half-reaction A, Citrate hydro-lyase) (EC 4.2.1.3), encoded by O1Q_RS42300 or ((O1Q_RS42300 or O1Q_RS47825) and (WP_003105996.1 or O1Q_RS47825)).
- cis-Aconitate + Water <-> Isocitrate in the cytoplasm. aconitase (half-reaction B, Isocitrate hydro-lyase) (EC 4.2.1.3), encoded by O1Q_RS42300 or ((WP_003105996.1 or O1Q_RS47825) and (O1Q_RS47825 or O1Q_RS42300)).
- Isocitrate + Nicotinamide adenine dinucleotide phosphate -> 2-Oxoglutarate + Carbon dioxide + Nicotinamide adenine dinucleotide phosphate - reduced in the cytoplasm. Isocitrate Dehydrogenase (NADP) (EC 1.1.1.42), no gene assigned.
- Isocitrate -> glyoxylate + Succinate in the cytoplasm. Isocitrate lyase (EC 4.1.3.1), encoded by WP_003113373.1 or O1Q_RS38765.
- Flavin adenine dinucleotide oxidized + Succinate <-> Flavin adenine dinucleotide reduced + Fumarate in the cytoplasm. succinate dehydrogenase (EC 1.3.5.2), encoded by O1Q_RS47925 or O1Q_RS47930 or (unknown gene and (WP_003087407.1 or O1Q_RS47935) and O1Q_RS47940).
- Fumarate + Menaquinol 8 -> Menaquinone 8 + Succinate in the cytoplasm. fumarate reductase (EC 1.3.99.1), encoded by O1Q_RS47935 or WP_003087407.1 or (O1Q_RS47930 and unknown genes and O1Q_RS47925) or (O1Q_RS47940 and (WP_003087407.1 or O1Q_RS47935)).
- L-malate + Menaquinone 8 -> Menaquinol 8 + Oxaloacetate in the cytoplasm. Malate dehydrogenase (menaquinone 8 as acceptor) (EC 1.1.5.4), encoded by O1Q_RS36305 or WP_003099345.1 or WP_003102300.1 or O1Q_RS51180.
- Acetyl-CoA + Water + Oxaloacetate -> Citrate + Coenzyme A + proton in the cytoplasm. citrate synthase (EC 2.3.3.1, 2.3.3.16, 2.3.3.3), no gene assigned.
- Citrate -> Acetate + Oxaloacetate in the cytoplasm. Citrate Lyase (EC 4.1.3.6), no gene assigned.
- L-malate + Nicotinamide adenine dinucleotide <-> proton + Nicotinamide adenine dinucleotide - reduced + Oxaloacetate in the cytoplasm. Malate Dehydrogenase (EC 1.1.1.299, 1.1.1.37), no gene assigned.
- ITP(3-) + Oxaloacetate -> Carbon dioxide + IDP(3-) + Phosphoenolpyruvate in the cytoplasm. ITP oxaloacetate carboxy lyase adding ITP phosphoenolpyruvate forming, irreversible, encoded by WP_003114358.1 or O1Q_RS41675.
- ATP + Oxaloacetate <-> ADP + Carbon dioxide + Phosphoenolpyruvate in the cytoplasm. phosphoenolpyruvate carboxykinase (EC 4.1.1.49), no gene assigned.
- Citrate + Coenzyme A + proton <-> Acetyl-CoA + Water + Oxaloacetate in the cytoplasm. Oxaloacetate synthase, reversible (EC 2.3.3.1, 2.3.3.3, 4.1.3.7), encoded by O1Q_RS47920 or WP_003113805.1 or O1Q_RS35035 or WP_003086676.1.
- Ubiquinone-8 + Succinate -> Fumarate + Ubiquinol-8 in the cytoplasm. succinate dehydrogenase (irreversible) (EC 1.3.5.2), encoded by WP_003087407.1 or O1Q_RS47935 or unknown genes and O1Q_RS47925 and O1Q_RS47930 and unknown genes or ((O1Q_RS47935 or WP_003087407.1) and O1Q_RS47940).
- 2-Demethylmenaquinol 8 + Fumarate -> 2-Demethylmenaquinone 8 + Succinate in the cytoplasm. fumarate reductase (EC 1.3.99.1), encoded by WP_003087407.1 or O1Q_RS47935 or (unknown gene and O1Q_RS47925 and unknown gene and O1Q_RS47930 and unknown genes or (O1Q_RS47940 and (WP_003087407.1 or O1Q_RS47935)).
- ATP + Coenzyme A + Succinate <-> ADP + hydrogenphosphate + Succinyl-CoA in the cytoplasm. succinyl-CoA synthetase (ADP-forming) (EC 6.2.1.5), encoded by O1Q_RS47960 and O1Q_RS47965.
- dihydrolipoamide + Succinyl-CoA -> S-Succinyldihydrolipoamide + Coenzyme A in the cytoplasm. succinyl-CoA:enzyme N6-(dihydrolipoyl)lysine S-succinyltransferase, irreversible, encoded by O1Q_RS47950.
- Fumarate + Ubiquinol-8 -> Ubiquinone-8 + Succinate in the cytoplasm. fumarate reductase (EC 1.3.99.1), no gene assigned.
- Fumarate + Water <-> L-malate in the cytoplasm. Fumarase (EC 4.2.1.2), encoded by O1Q_RS33805 or O1Q_RS34500 or O1Q_RS31180.
- Flavin adenine dinucleotide oxidized + L-malate -> Flavin adenine dinucleotide reduced + Oxaloacetate in the cytoplasm. (S)-Malate:FAD oxidoreductase, irreversible, encoded by O1Q_RS36305 or WP_003099345.1 or O1Q_RS51180 or WP_003102300.1.
- L-malate + Ubiquinone-8 -> Oxaloacetate + Ubiquinol-8 in the cytoplasm. Malate dehydrogenase (ubiquinone 8 as acceptor) (EC 1.1.5.4), encoded by WP_003099345.1 or WP_003102300.1 or O1Q_RS51180 or O1Q_RS36305.
- L-malate + Nicotinamide adenine dinucleotide -> Carbon dioxide + Nicotinamide adenine dinucleotide - reduced + Pyruvate in the cytoplasm. malic enzyme (NAD) (EC 1.1.1.38), encoded by O1Q_RS45475 or WP_003103761.1.

Genes: O1Q_RS47945, O1Q_RS42300, O1Q_RS47825, WP_003105996.1, O1Q_RS47935, WP_003087407.1, O1Q_RS47930, O1Q_RS47925, O1Q_RS47940, O1Q_RS33805, O1Q_RS34500, O1Q_RS31180, WP_003113373.1, O1Q_RS38765, O1Q_RS36305, WP_003099345.1, O1Q_RS51180, WP_003102300.1, O1Q_RS45475, WP_003103761.1, WP_003114358.1, O1Q_RS41675, O1Q_RS47920, WP_003113805.1, O1Q_RS35035, WP_003086676.1, O1Q_RS47960, O1Q_RS47965, O1Q_RS47950

Subsystem: Citric acid cycle